Methylglyoxal Metabolism in Thermacetogenium phaeum DSM 12270
Subsystem of EMBL GEMs Thermacetogenium phaeum DSM 12270, a genome-scale metabolic model of Thermacetogenium phaeum DSM 12270. It holds 3 reactions and 2 genes.
The model file names no subsystems; reactions are grouped by the subsystem or pathway that their identifiers have in BiGG, VMH, KEGG or MetaCyc, so a group may be only a fragment of its pathway.

- H2O + (R)-S-Lactoylglutathione → Reduced glutathione + H+ + D-Lactate in the cytosol. Hydroxyacylglutathione hydrolase (EC 3.1.2.6), encoded by WP_015050350.1.
- Dihydroxyacetone phosphate → Methylglyoxal + Phosphate in the cytosol. Methylglyoxal synthase (EC 4.2.3.3), spontaneous (no gene).
- H+ + Methylglyoxal + NADPH → Acetol + NADP+ in the cytosol. Aldose reductase (methylglyoxal) (EC 1.1.1.-), encoded by WP_015050775.1.